One subsystem of EMBL GEMs Derxia lacustris HL 12, a genome-scale metabolic model of Derxia lacustris HL 12: 10 reactions and 5 genes.
The model file names no subsystems; reactions are grouped by the subsystem or pathway that their identifiers have in BiGG, VMH, KEGG or MetaCyc, so a group may be only a fragment of its pathway.

reaction | equation | compartment | EC | gene rule | PMID
Aldehyde dehydrogenase  propanal  NAD | H2O + NAD+ + Propanal → 2 H+ + NADH + Propionate (n-C3:0) | cytosol | - | WP_085315447.1 | -
Aldehyde dehydrogenase  aminoacetaldehyde  NAD | H2O + NAD+ + Aminoacetaldehyde → Glycine + H+ + NADH | cytosol | - | WP_085315447.1 | -
Aldehyde dehydrogenase  hexanal  NAD | H2O + NAD+ + Hexanal → 2 H+ + Hexanoate (n-C6:0) + NADH | cytosol | 1.2.1.3, 1.2.1.36, 1.2.1.48 | WP_085315447.1 | -
FORAMD | H2O + Formamide → Formate + Ammonium | cytosol | 3.5.1.49 | WP_085317894.1 | -
Galactarate dehydratase | D Galactarate → H2O + 5 Dehydro 4 deoxy D glucarate | cytosol | 4.2.1.42 | WP_085316572.1 | -
5 dehydro 4 deoxyglucarate aldolase | 5 Dehydro 4 deoxy D glucarate → Pyruvate + 2 Hydroxy 3 oxopropanoate | cytosol | 4.1.2.20 | - | -
2 hydroxy 3 oxopropionate reductase  NAD | (R)-Glycerate + NAD+ ⇌ H+ + NADH + 2 Hydroxy 3 oxopropanoate | cytosol | 1.1.1, 1.1.1.60 | - | -
Glucarate dehydratase | D-Glucarate → H2O + 5 Dehydro 4 deoxy D glucarate | cytosol | 4.2.1.40 | WP_085316573.1 | -
Inositol catabolic reactions  lumped | ATP + 2-Inosose → ADP + Dihydroxyacetone phosphate + 2 H+ + Malonate semialdehyde | cytosol | - | - | -
B phosphoglucomutase | Beta D glucose 6 phosphate ⇌ Beta D Glucose 1 phosphate | cytosol | 5.4.2.6 | WP_085315764.1 | -

Subsystem: Carbohydrates and related molecules